Proteasomal Pup-dependent pathway in Nostocoides australiense Ben110

Class: Protein degradation. Proteins placed by automatic annotation (unreviewed entries).

Other members. Genes: pup (BN11_840003, W6K135), pafA (BN11_840006, W6K2Y7), prcA (BN11_840005, W6K334), prcB (BN11_840004, W6K4U2)
